One subsystem of Photobacterium_phosphoreum_S22_bc18__testmultiplegenomes.RAST.fbamodel (TheMEMOLab/SalmonMicrobialGenomeAtlas_SMGA), a genome-scale metabolic model of Photobacterium phosphoreum: 10 reactions and 9 genes.
The model file names no subsystems; reactions are grouped by the subsystem or pathway that their identifiers have in BiGG, VMH, KEGG or MetaCyc, so a group may be only a fragment of its pathway.

reaction | equation | compartment | EC | gene rule | PMID
Thiamin hydrolase | H2O + Thiamin → H+ + Toxopyrimidine + 4-Methyl-5--2-hydroxyethyl-thiazole | cytosol_0 | 3.5.99.2 | Photobacterium_phosphoreum_S22_bc18__testmultiplegenomes.RAST.CDS.3880 | -
ATP:4-amino-5-hydroxymethyl-2-methylpyrimidine 5-phosphotransferase | ATP + Toxopyrimidine → ADP + H+ + 4-Amino-5-phosphomethyl-2-methylpyrimidine | cytosol_0 | 2.7.1.49 | Photobacterium_phosphoreum_S22_bc18__testmultiplegenomes.RAST.CDS.3876 | -
ATP:4-amino-2-methyl-5-phosphomethylpyrimidine phosphotransferase | ATP + H+ + 4-Amino-5-phosphomethyl-2-methylpyrimidine → ADP + 4-Amino-2-methyl-5-diphosphomethylpyrimidine | cytosol_0 | 2.7.4.7 | Photobacterium_phosphoreum_S22_bc18__testmultiplegenomes.RAST.CDS.3876 | -
2 methyl 4 amino 5 hydroxymethylpyrimidine diphosphate 4 methyl 5 2 phosphoethyl thiazole 2 methyl 4 aminopyridine 5 methenyltransferase | 4-Methyl-5--2-phosphoethyl-thiazole + 4-Amino-2-methyl-5-diphosphomethylpyrimidine → PPi + Thiamine phosphate | cytosol_0 | 2.5.1.3 | Photobacterium_phosphoreum_S22_bc18__testmultiplegenomes.RAST.CDS.2648 or Photobacterium_phosphoreum_S22_bc18__testmultiplegenomes.RAST.CDS.3882 | -
ATP:thiamin-phosphate phosphotransferase | ATP + H+ + Thiamine phosphate → ADP + TPP | cytosol_0 | 2.7.4.16 | Photobacterium_phosphoreum_S22_bc18__testmultiplegenomes.RAST.CDS.224 | -
thiamine phosphate diphosphorylase | 2 H+ + 4-Amino-2-methyl-5-diphosphomethylpyrimidine + 2-(2-Carboxy-4-methylthiazol-5-yl)ethyl phosphate → CO2 + PPi + Thiamine phosphate | cytosol_0 | 2.5.1.3 | Photobacterium_phosphoreum_S22_bc18__testmultiplegenomes.RAST.CDS.3882 or Photobacterium_phosphoreum_S22_bc18__testmultiplegenomes.RAST.CDS.2648 | -
thiC gene name | S-Adenosyl-L-methionine + AIR ⇌ Formate + L-Methionine + H+ + CO + 4-Amino-5-phosphomethyl-2-methylpyrimidine + 5'-Deoxyadenosine | cytosol_0 | 4.1.99.17 | Photobacterium_phosphoreum_S22_bc18__testmultiplegenomes.RAST.CDS.2647 | -
ATP:4-methyl-5-(2-hydroxyethyl)-thiazole 2-phosphotransferase | ATP + 4-Methyl-5--2-hydroxyethyl-thiazole → ADP + H+ + 4-Methyl-5--2-phosphoethyl-thiazole | cytosol_0 | 2.7.1.50 | Photobacterium_phosphoreum_S22_bc18__testmultiplegenomes.RAST.CDS.3881 | -
1-Deoxy-D-xylulose-5-phosphate pyruvate-lyase (carboxylating) | Pyruvate + H+ + Glyceraldehyde3-phosphate → CO2 + 1-deoxy-D-xylulose5-phosphate | cytosol_0 | 2.2.1.7 | Photobacterium_phosphoreum_S22_bc18__testmultiplegenomes.RAST.CDS.226 | -
ATP:thiamine phosphotransferase | ATP + Thiamin → ADP + H+ + Thiamine phosphate | cytosol_0 | 2.7.1.89 | Photobacterium_phosphoreum_S22_bc18__testmultiplegenomes.RAST.CDS.635 | -

Genes: Photobacterium_phosphoreum_S22_bc18__testmultiplegenomes.RAST.CDS.2648, Photobacterium_phosphoreum_S22_bc18__testmultiplegenomes.RAST.CDS.3882, Photobacterium_phosphoreum_S22_bc18__testmultiplegenomes.RAST.CDS.3876, Photobacterium_phosphoreum_S22_bc18__testmultiplegenomes.RAST.CDS.3880, Photobacterium_phosphoreum_S22_bc18__testmultiplegenomes.RAST.CDS.226, Photobacterium_phosphoreum_S22_bc18__testmultiplegenomes.RAST.CDS.3881, Photobacterium_phosphoreum_S22_bc18__testmultiplegenomes.RAST.CDS.224, Photobacterium_phosphoreum_S22_bc18__testmultiplegenomes.RAST.CDS.635, Photobacterium_phosphoreum_S22_bc18__testmultiplegenomes.RAST.CDS.2647

Subsystem: Thiamine metabolism